Organism: Streptomyces natalensis ATCC 27448. Proteins placed by automatic annotation (unreviewed entries).

Member: UDP-N-acetylglucosamine diphosphorylase (EC 2.7.7.23); glucosamine-1-phosphate N-acetyltransferase (EC 2.3.1.157). Genes: glmU (SNA_04400, A0A0D7CUU4)
  N-acetyl-alpha-D-glucosamine 1-phosphate + UTP + H(+) = UDP-N-acetyl-alpha-D-glucosamine + diphosphate [RHEA:13509]
  alpha-D-glucosamine 1-phosphate + acetyl-CoA = N-acetyl-alpha-D-glucosamine 1-phosphate + CoA + H(+) [RHEA:13725]

Pathway: LPS lipid A biosynthesis (bacterial outer membrane biogenesis) in Streptomyces natalensis ATCC 27448.
